AGORA2 Eubacterium infirmum F0142: Citric acid cycle
Organism: Eubacterium infirmum F0142
7 reactions and 6 genes.

- Citrate => Acetate + Oxaloacetate in the cytosol. Citrate Lyase (EC 4.1.3.6), encoded by HMPREF0380_RS08260 or HMPREF0380_RS08255 or HMPREF0380_RS08265.
- ATP + Oxaloacetate <=> ADP + CO2 + Phosphoenolpyruvate in the cytosol. phosphoenolpyruvate carboxykinase (EC 4.1.1.49), encoded by HMPREF0380_RS06580.
- Fumarate + Menaquinol 8 => Menaquinone 8 + Succinate in the cytosol. fumarate reductase (EC 1.3.99.1), no gene assigned.
- 2-Demethylmenaquinol 8 + Fumarate => 2-Demethylmenaquinone 8 + Succinate in the cytosol. fumarate reductase (EC 1.3.99.1), no gene assigned.
- Fumarate + Ubiquinol-8 => Ubiquinone-8 + Succinate in the cytosol. fumarate reductase (EC 1.3.99.1), no gene assigned.
- Fumarate + H2O <=> L-malate in the cytosol. Fumarase (EC 4.2.1.2), encoded by HMPREF0380_RS08250.
- L-malate + NAD+ => CO2 + NADH + Pyruvate in the cytosol. malic enzyme (NAD) (EC 1.1.1.38), encoded by HMPREF0380_RS04675.

Genes: HMPREF0380_RS08260, HMPREF0380_RS08255, HMPREF0380_RS08265, HMPREF0380_RS08250, HMPREF0380_RS04675, HMPREF0380_RS06580